Organism: Parabacteroides goldsteinii dnLKV18
Category: Metabolite Pathway / Metabolic
Propagated by homology from SMP0000834

## Description
This pathway shows the biosynthesis of methionine, which is an energy-costly process. Lysine biosynthesis produces L-Aspartate-semialdehyde, which later on is catalyzed to L-homoserine by bifunctional aspartokinase (also named homoserine dehydrogenase) 1 and 2. Homoserine is then activated by O-succinylation to form O-succinyl-L-homoserine via homoserine O-succinyltransferase (metA). Combining with L-cysteine, O-succinyl-L-homoserine form L-cystathionine and succinic acid by cystathionine gamma-synthase (metB). Cleavage of L-cystathionine by cystathionine beta-lyase (metC) or Protein MalY(as ) generates two small molecules: homocysteine and 2-aminoprop-2-enoate. Methionine synthase(MetH) or 5-methyltetrahydropteroyltriglutamate--homocysteine methyltransferase(MetE) will catalyzehomocysteine to form the final product: methionine. In E.coli, MetH can only function with existence of cobalamin (Vitamin B12), which can be available in the guy; without cobalamin, MetE will not be repressed so that it will catalyze the methionine. Methionine can be transported out of cell (into periplasmic space) by leucine efflux transporter.

## Genes in the diagram
C803_01657, C803_01882

## Compounds and other labels in the diagram
NADP; NADPH

Pathway: Methionine Biosynthesis (SMP0392963, PW402730)